Glycerolipid metabolism in Amblyomma maculatum

Class: Lipid metabolism. Proteins placed by automatic annotation (unreviewed entries).

Member: diacylglycerol kinase (ATP) (EC 2.7.1.107); ceramide kinase (EC 2.7.1.138); acylglycerol kinase (EC 2.7.1.94). Genes: G3MT98
  a 1,2-diacyl-sn-glycerol + ATP = a 1,2-diacyl-sn-glycero-3-phosphate + ADP + H(+) [RHEA:10272]
  1,2-di-(9Z-octadecenoyl)-sn-glycerol + ATP = 1,2-di-(9Z-octadecenoyl)-sn-glycero-3-phosphate + ADP + H(+) [RHEA:40327]
  a 2-acylglycerol + ATP = a 2-acyl-sn-glycerol 3-phosphate + ADP + H(+) [RHEA:39847]
  an N-acylsphing-4-enine + ATP = an N-acylsphing-4-enine 1-phosphate + ADP + H(+) [RHEA:17929]
  a 1-acyl-sn-glycerol + ATP = a 1-acyl-sn-glycero-3-phosphate + ADP + H(+) [RHEA:33747]
  1-(5Z,8Z,11Z,14Z-eicosatetraenoyl)-sn-glycerol + ATP = 1-(5Z,8Z,11Z,14Z-eicosatetraenoyl)-sn-glycero-3-phosphate + ADP + H(+) [RHEA:43328]
  a monoacylglycerol + ATP = a monoacyl-sn-glycero-3-phosphate + ADP + H(+) [RHEA:19293]
  1-hexadecanoyl-sn-glycerol + ATP = 1-hexadecanoyl-sn-glycero-3-phosphate + ADP + H(+) [RHEA:43308]
  N-(hexanoyl)sphing-4-enine + ATP = N-hexanoylsphing-4-enine 1-phosphate + ADP + H(+) [RHEA:43312]
  2-(5Z,8Z,11Z,14Z-eicosatetraenoyl)-glycerol + ATP = 2-(5Z,8Z,11Z,14Z-eicosatetraenoyl)-sn-glycero-3-phosphate + ADP + H(+) [RHEA:43316]
  1-(9Z-octadecenoyl)-sn-glycerol + ATP = 1-(9Z-octadecenoyl)-sn-glycero-3-phosphate + ADP + H(+) [RHEA:41079]
